A KEGG organism pathway
Organism: Salinicola sp. JS01 (Prokaryotes > Bacteria > other Gammaproteobacteria > Salinicola)
Genes are placed on KEGG's reference pathway by orthology. The organism may not use every step.

Reactions
- L-Glutamate => L-Glutamyl 5-phosphate. ATP + L-Glutamate <=> ADP + L-Glutamyl 5-phosphate (R00239, EC 2.7.2.11). Catalysed by glutamate 5-kinase: proB (QO259_00410).
- L-Glutamyl 5-phosphate => L-Glutamate 5-semialdehyde. L-Glutamate 5-semialdehyde + Orthophosphate + NADP+ <=> L-Glutamyl 5-phosphate + NADPH + H+ (R03313, EC 1.2.1.41). Catalysed by glutamate-5-semialdehyde dehydrogenase: QO259_07230.

The pathway described above: Carbapenem biosynthesis - Salinicola sp. JS01
KEGG pathway sajs00332
Class: Metabolism > Biosynthesis of other secondary metabolites
